Organism: Carica papaya
Source: MapMan bin assignment (PLAZA 5.0)

Genes assigned to this bin (1):
- Cpa.g.sc20.4

MapMan bin: Nucleotide metabolism > pyrimidines > catabolism > beta-ureidopropionase (PYD3)
Identifier: 6.2.4.5
Parent bin: Nucleotide metabolism > pyrimidines > catabolism
